Organism: Cotesia typhae. Proteins placed by automatic annotation (unreviewed entries).

Member: diacylglycerol kinase (ATP) (EC 2.7.1.107). Genes: G9C98_005676 (A0A8J5QSB9)
  a 1,2-diacyl-sn-glycerol + ATP = a 1,2-diacyl-sn-glycero-3-phosphate + ADP + H(+) [RHEA:10272]
  1,2-di-(9Z-octadecenoyl)-sn-glycerol + ATP = 1,2-di-(9Z-octadecenoyl)-sn-glycero-3-phosphate + ADP + H(+) [RHEA:40327]

Pathway: glycerolipid metabolism (lipid metabolism) in Cotesia typhae.
